Organism: Metabacillus mangrovi. Proteins placed by automatic annotation (unreviewed entries).

Member: 6-carboxytetrahydropterin synthase (EC 4.1.2.50). Genes: queD (GKZ89_07080, A0A7X2V4M3)
  7,8-dihydroneopterin 3'-triphosphate + H2O = 6-carboxy-5,6,7,8-tetrahydropterin + triphosphate + acetaldehyde + 2 H(+) [RHEA:27966]
Member: 7-carboxy-7-deazaguanine synthase (EC 4.3.99.3). Genes: queE (GKZ89_07075, A0A7X2V3Y6)
  6-carboxy-5,6,7,8-tetrahydropterin + H(+) = 7-carboxy-7-carbaguanine + NH4(+) [RHEA:27974]
Member: 7-cyano-7-deazaguanine synthase (EC 6.3.4.20). Genes: queC (GKZ89_07085, A0A7X2V4J5)
  7-carboxy-7-carbaguanine + NH4(+) + 2 ATP = 7-cyano-7-carbaguanine + 2 AMP + 2 diphosphate + 2 H(+) [RHEA:27982]

Pathway: 7-cyano-7-deazaguanine biosynthesis (purine metabolism) in Metabacillus mangrovi.
